Lipoprotein biosynthesis (N-acyl transfer) in Nocardioides caeni

Class: Protein modification. Proteins placed by automatic annotation (unreviewed entries).

Member: apolipoprotein N-acyltransferase (EC 2.3.1.269). Genes: lnt (E9934_15825, A0A4S8N0Y0)
  N-terminal S-1,2-diacyl-sn-glyceryl-L-cysteinyl-[lipoprotein] + a glycerophospholipid = N-acyl-S-1,2-diacyl-sn-glyceryl-L-cysteinyl-[lipoprotein] + a 2-acyl-sn-glycero-3-phospholipid + H(+) [RHEA:48228]
